5-phospho-alpha-D-ribose 1-diphosphate biosynthesis in Acromyrmex heyeri

Class: Metabolic intermediate biosynthesis. Proteins placed by automatic annotation (unreviewed entries).

Sub-pathway: 5-phospho-alpha-D-ribose 1-diphosphate from D-ribose 5-phosphate (route I)
Step 1 of 1: ribose-phosphate diphosphokinase (EC 2.7.6.1). Genes: Prps1 (G6Z77_0009340, A0A836K2Y2)
  D-ribose 5-phosphate + ATP = 5-phospho-alpha-D-ribose 1-diphosphate + AMP + H(+) [RHEA:15609]
